Emc9
Organism: Mus musculus (translated from human by orthology)
Evidence: text mining, prediction, high-throughput screens or automatic expansion of pathway diagrams; not curated as such by hand
Identifier: Q9DB76
Protein name: ER membrane protein complex subunit 9

Text-mined or predicted regulation:
Transcription factors without a cited paper, each regulates transcription of Emc9: Atf3, Ep300, Esrra, Hnf4g, Hsf1, Jund, Nr3c1, Ppargc1a, Sin3a, Sp1, Srebf1, Srebf2, Srf, Tcf12, Zfp110, Zfp369 [ENCODE-proximal]; Cebpa, E2f4, Egr1, Ets1, Fos, Stat1, Tfap2c [PAZAR, DoRothEA confidence D]; Cebpz [ReMap, DoRothEA confidence D]; Ctcf, Hnf4a [ENCODE-proximal, PAZAR, DoRothEA confidence D]